Organism: Jeotgalibacillus proteolyticus. Proteins placed by automatic annotation (unreviewed entries).

Member: 6-carboxytetrahydropterin synthase (EC 4.1.2.50). Genes: queD (C4B60_00375, A0A2S5GFV1)
  7,8-dihydroneopterin 3'-triphosphate + H2O = 6-carboxy-5,6,7,8-tetrahydropterin + triphosphate + acetaldehyde + 2 H(+) [RHEA:27966]
Member: 7-carboxy-7-deazaguanine synthase (EC 4.3.99.3). Genes: queE (C4B60_00370, A0A2S5GFX9)
  6-carboxy-5,6,7,8-tetrahydropterin + H(+) = 7-carboxy-7-carbaguanine + NH4(+) [RHEA:27974]
Member: 7-cyano-7-deazaguanine synthase (EC 6.3.4.20). Genes: queC (C4B60_00380, A0A2S5GFR4)
  7-carboxy-7-carbaguanine + NH4(+) + 2 ATP = 7-cyano-7-carbaguanine + 2 AMP + 2 diphosphate + 2 H(+) [RHEA:27982]

Pathway: 7-cyano-7-deazaguanine biosynthesis (purine metabolism) in Jeotgalibacillus proteolyticus.
